Auxin signalling

Organism: Brassica oleracea
Source: Plant Reactome R-BOL-5608118; GO: auxin-activated signaling pathway (GO:0009734)

Inferred computationally, by protein orthology, from the curated rice pathway; names of forms and residue numbers follow that pathway's proteins.

Part of: Hormone signaling, transport, and metabolism; Regulation of seed size

Steps (the source gives no order; links and order are inferred where one step's product is used by another):

Step 1. IAA efflux into nucleus
Equation: PIN/IAA [cytosol] => IAA [nucleoplasm]
Where:
  PIN/IAA = complex of PIN protein, IAA
  PIN protein = any of Homologues of PIN 1 (LOC_OS02G50960), Homologues of PIN 3a (LOC_OS01G45550)
  Homologues of PIN 1 (LOC_OS02G50960) = any of LOC106322544, LOC106297898, LOC106296398
  Homologues of PIN 3a (LOC_OS01G45550) = any of LOC106327514, LOC106327550, LOC106310917, LOC106300203, LOC106307072, LOC106300322
  IAA = indole-3-acetic acid
Followed by: step 2

Step 2. TIRI-IAA-AUX/IAA interaction (Auxin binds TIR1 and Aux/IAA)
Equation: IAA + AUX/IAA protein + TIR1/AFB like => TIR1-IAA-AUX/IAA complex
Location: nucleoplasm
Where:
  AUX/IAA protein = any of Homologues of IAA/AUX (LOC_Os06g22870), Homologues of OsIAA10 - Auxin-responsive Aux/IAA gene family member (LOC_OS02G57250), Homologues of OsIAA11, Homologues of OsIAA17 - Auxin-responsive Aux/IAA gene family member (LOC_OS05G14180), Homologues of OsIAA18 - Auxin-responsive Aux/IAA gene family member (LOC_OS05G44810), LOC106307405, Homologues of OsIAA4 - Auxin-responsive Aux/IAA gene family member (LOC_OS01G18360)
  Homologues of IAA/AUX (LOC_Os06g22870) = any of LOC106307405, Bo8g054720
  Homologues of OsIAA10 - Auxin-responsive Aux/IAA gene family member (LOC_OS02G57250) = any of LOC106339382, LOC106303734, LOC106295754, LOC106292845, LOC106328257, Bo8g115480
  Homologues of OsIAA11 = any of LOC106343730, LOC106307715, LOC106320163, LOC106331616, LOC106308165, LOC106322655, LOC106292592, LOC106325843, LOC106309644
  Homologues of OsIAA17 - Auxin-responsive Aux/IAA gene family member (LOC_OS05G14180) = any of LOC106307405, Bo8g054720
  Homologues of OsIAA18 - Auxin-responsive Aux/IAA gene family member (LOC_OS05G44810) = any of LOC106325825, LOC106331513, LOC106331407, LOC106343782, LOC106298269, Bo01485s010
  Homologues of OsIAA4 - Auxin-responsive Aux/IAA gene family member (LOC_OS01G18360) = any of LOC106294021, LOC106333817
  TIR1/AFB like = any of LOC106335700, Homologues of TIR1, Homologues of AFB like (LOC_Os11g31620)
  Homologues of TIR1 = any of LOC106315447, LOC106311850, LOC106296417, LOC106342542, LOC106336038
  Homologues of AFB like (LOC_Os11g31620) = any of LOC106312128, LOC106308436, LOC106311903, LOC106319592
  TIR1-IAA-AUX/IAA complex = complex of AUX/IAA protein, TIR1/AFB like, IAA
Followed by: step 3

Step 3. Ubiquitination and degradation of AUX/IAA
Inputs: TIR1-IAA-AUX/IAA complex
Location: nucleoplasm

Step 4. ARF inactivation by AUX/IAA
Equation: ARF + AUX/IAA protein => AUX/IAA-ARF complex
Location: nucleoplasm
Where:
  ARF = any of Homologues of ARF (LOC_Os11g32110), Homologues of ARF (LOC_Os10g33940), Homologues of ARF (LOC_Os06g46410), Homologues of ARF (LOC_Os06g09660), Homologues of ARF15, Homologues of ARF (LOC_Os04g59430), Homologues of ARF12, Homologues of ARF (LOC_Os04g56850), Homologues of auxin response factor (LOC_OS01G70270)
  Homologues of ARF (LOC_Os11g32110) = any of LOC106327122, LOC106334844, LOC106318259
  Homologues of ARF (LOC_Os10g33940) = any of LOC106302756, LOC106301220, LOC106342709
  Homologues of ARF (LOC_Os06g46410) = any of LOC106294993, LOC106335498
  Homologues of ARF (LOC_Os06g09660) = any of LOC106312216, LOC106317959, LOC106295312, LOC106327001
  Homologues of ARF15 = any of LOC106336983, LOC106336744
  Homologues of ARF (LOC_Os04g59430) = any of LOC106296377, LOC106299036
  Homologues of ARF12 = any of LOC106342431, LOC106300467
  Homologues of ARF (LOC_Os04g56850) = any of LOC106311742, LOC106295175, LOC106306798
  Homologues of auxin response factor (LOC_OS01G70270) = any of LOC106327122, LOC106334844, LOC106318259
  AUX/IAA-ARF complex = complex of ARF, AUX/IAA protein

Step 5. Clathrin-mediated endocytosis of PIN protein
Equation: PIN [plasma membrane] => PIN protein [endosome]
Where:
  PIN = any of Homologues of PIN 1 (LOC_OS02G50960), Homologues of PIN 3a (LOC_OS01G45550)

Participating genes (65): Bo01485s010, Bo8g054720, Bo8g115480, LOC106292592, LOC106292845, LOC106294021, LOC106294993, LOC106295175, LOC106295312, LOC106295754, LOC106296377, LOC106296398, LOC106296417, LOC106297898, LOC106298269, LOC106299036, LOC106300203, LOC106300322, LOC106300467, LOC106301220, LOC106302756, LOC106303734, LOC106306798, LOC106307072, LOC106307405, LOC106307715, LOC106308165, LOC106308436, LOC106309644, LOC106310917, LOC106311742, LOC106311850, LOC106311903, LOC106312128, LOC106312216, LOC106315447, LOC106317959, LOC106318259, LOC106319592, LOC106320163, LOC106322544, LOC106322655, LOC106325825, LOC106325843, LOC106327001, LOC106327122, LOC106327514, LOC106327550, LOC106328257, LOC106331407, LOC106331513, LOC106331616, LOC106333817, LOC106334844, LOC106335498, LOC106335700, LOC106336038, LOC106336744, LOC106336983, LOC106339382, LOC106342431, LOC106342542, LOC106342709, LOC106343730, LOC106343782